# Lipoic acid metabolism - Rhodopirellula baltica
KEGG pathway rba00785
Organism: Rhodopirellula baltica (Prokaryotes > Bacteria > Planctomycetota > Rhodopirellula)
Derived from the reference map by orthology, which does not show that the pathway is active here.
Class: Metabolism > Metabolism of cofactors and vitamins

## Pyruvate oxidation, pyruvate => acetyl-CoA (module M00307, complete in this genome)
Step 1: Pyruvate + Thiamin diphosphate => 2-(alpha-Hydroxyethyl)thiamine diphosphate. Pyruvate + Thiamin diphosphate <=> 2-(alpha-Hydroxyethyl)thiamine diphosphate + CO2 (R00014, EC 1.2.4.1). Catalysed by pyruvate dehydrogenase E1 component: RB3424.
Step 2: 2-(alpha-Hydroxyethyl)thiamine diphosphate + Enzyme N6-(lipoyl)lysine <=> [Dihydrolipoyllysine-residue acetyltransferase] S-acetyldihydrolipoyllysine + Thiamin diphosphate (R03270, EC 1.2.4.1). Catalysed by pyruvate dehydrogenase E1 component: RB3424.
Step 3: [Dihydrolipoyllysine-residue acetyltransferase] S-acetyldihydrolipoyllysine => Acetyl-CoA + Enzyme N6-(dihydrolipoyl)lysine. Acetyl-CoA + Enzyme N6-(dihydrolipoyl)lysine <=> CoA + [Dihydrolipoyllysine-residue acetyltransferase] S-acetyldihydrolipoyllysine (R02569, EC 2.3.1.12). Catalysed by pyruvate dehydrogenase E2 component (dihydrolipoyllysine-residue acetyltransferase): aceF (RB3423).
Alternative to steps 1-3: Pyruvate => Acetyl-CoA. Pyruvate + CoA + NAD+ <=> Acetyl-CoA + CO2 + NADH + H+ (R00209, EC 1.2.1.104). Catalysed by pyruvate dehydrogenase E1 component: RB3424; dihydrolipoyl dehydrogenase: lpd (RB1231), dldH (RB2718); pyruvate dehydrogenase E2 component (dihydrolipoyllysine-residue acetyltransferase): aceF.
Step 4: Enzyme N6-(dihydrolipoyl)lysine <=> Enzyme N6-(lipoyl)lysine. Enzyme N6-(dihydrolipoyl)lysine + NAD+ <=> Enzyme N6-(lipoyl)lysine + NADH + H+ (R07618, EC 1.8.1.4). Catalysed by dihydrolipoyl dehydrogenase: lpd, dldH.

## Glycine cleavage system (module M00621, complete in this genome)
Step 1: Glycine + Lipoylprotein <=> [Protein]-S8-aminomethyldihydrolipoyllysine + CO2 (R03425, EC 1.4.4.2). Catalysed by glycine cleavage system P protein (glycine dehydrogenase) subunit 1: yqhJ (RB7585); glycine cleavage system P protein (glycine dehydrogenase) subunit 2: yqhK (RB7584).
Step 2: [Protein]-S8-aminomethyldihydrolipoyllysine + Tetrahydrofolate <=> Dihydrolipoylprotein + 5,10-Methylenetetrahydrofolate + Ammonia (R04125, EC 2.1.2.10). Catalysed by glycine cleavage system T protein (aminomethyltransferase): gcvT (RB7587).
Step 3: Dihydrolipoylprotein <=> Lipoylprotein. Dihydrolipoylprotein + NAD+ <=> Lipoylprotein + NADH + H+ (R03815, EC 1.8.1.4). Catalysed by dihydrolipoyl dehydrogenase: lpd, dldH.
Step 4: From the substrate of step 2: Glycine + Tetrahydrofolate => Ammonia + 5,10-Methylenetetrahydrofolate. Glycine + Tetrahydrofolate + NAD+ <=> 5,10-Methylenetetrahydrofolate + Ammonia + CO2 + NADH + H+ (R01221, EC 1.4.1.27). Catalysed by glycine cleavage system P protein (glycine dehydrogenase) subunit 1: yqhJ; glycine cleavage system P protein (glycine dehydrogenase) subunit 2: yqhK; dihydrolipoyl dehydrogenase: lpd, dldH; glycine cleavage system T protein (aminomethyltransferase): gcvT; glycine cleavage system H protein: gcvH (RB7586), gcvH (RB6808).

## Lipoic acid biosynthesis, plants and bacteria, octanoyl-ACP => dihydrolipoyl-E2/H (module M00881, partly present)
Step 1: Octanoyl-[acp] => [Lipoyl-carrier protein E2]-N6-octanoyl-L-lysine. Reaction R12427. No gene is listed for this step.
Step 2: [Lipoyl-carrier protein E2]-N6-octanoyl-L-lysine => Enzyme N6-(dihydrolipoyl)lysine. [Lipoyl-carrier protein E2]-N6-octanoyl-L-lysine + [Fe-S] cluster scaffold protein carrying a [4Fe-4S]2+ cluster + 2 S-Adenosyl-L-methionine + 2 Reduced [2Fe-2S] ferredoxin + 8 H+ <=> Enzyme N6-(dihydrolipoyl)lysine + [Fe-S] cluster scaffold protein + 2 Hydrogen sulfide + 4 Fe2+ + 2 L-Methionine + 2 5'-Deoxyadenosine + 2 Oxidized [2Fe-2S] ferredoxin (R12423, EC 2.8.1.8). Catalysed by lipoyl synthase: RB4868.
Step 3: From the substrate of step 1: Octanoyl-[acp] => [Glycine cleavage system H]-N6-octanoyl-L-lysine. Reaction R12428. No gene is listed for this step.
Step 4: [Glycine cleavage system H]-N6-octanoyl-L-lysine => Dihydrolipoylprotein. [Glycine cleavage system H]-N6-octanoyl-L-lysine + [Fe-S] cluster scaffold protein carrying a [4Fe-4S]2+ cluster + 2 S-Adenosyl-L-methionine + 2 Reduced [2Fe-2S] ferredoxin + 8 H+ <=> Dihydrolipoylprotein + [Fe-S] cluster scaffold protein + 2 Hydrogen sulfide + 4 Fe2+ + 2 L-Methionine + 2 5'-Deoxyadenosine + 2 Oxidized [2Fe-2S] ferredoxin (R12424, EC 2.8.1.8). Catalysed by lipoyl synthase: RB4868.

## Further reactions
2-Oxoglutarate + Thiamin diphosphate => 3-Carboxy-1-hydroxypropyl-ThPP. 2-Oxoglutarate + Thiamin diphosphate <=> 3-Carboxy-1-hydroxypropyl-ThPP + CO2 (R00621, EC 1.2.4.2). Catalysed by 2-oxoglutarate dehydrogenase E1 component: kdgA (RB9078).
3-Carboxy-1-hydroxypropyl-ThPP + Enzyme N6-(lipoyl)lysine <=> [Dihydrolipoyllysine-residue succinyltransferase] S-succinyldihydrolipoyllysine + Thiamin diphosphate (R03316, EC 1.2.4.2). Catalysed by 2-oxoglutarate dehydrogenase E1 component: kdgA.
[Dihydrolipoyllysine-residue succinyltransferase] S-glutaryldihydrolipoyllysine => Enzyme N6-(dihydrolipoyl)lysine + Glutaryl-CoA. Glutaryl-CoA + Enzyme N6-(dihydrolipoyl)lysine <=> CoA + [Dihydrolipoyllysine-residue succinyltransferase] S-glutaryldihydrolipoyllysine (R02571, EC 2.3.1.61). Catalysed by 2-oxoglutarate dehydrogenase E2 component (dihydrolipoamide succinyltransferase): sucB (RB9215).
[Dihydrolipoyllysine-residue succinyltransferase] S-succinyldihydrolipoyllysine => Succinyl-CoA + Enzyme N6-(dihydrolipoyl)lysine. Succinyl-CoA + Enzyme N6-(dihydrolipoyl)lysine <=> CoA + [Dihydrolipoyllysine-residue succinyltransferase] S-succinyldihydrolipoyllysine (R02570, EC 2.3.1.61). Catalysed by 2-oxoglutarate dehydrogenase E2 component (dihydrolipoamide succinyltransferase): sucB.
(R)-Lipoate => Lipoyl-AMP. ATP + (R)-Lipoate <=> Diphosphate + Lipoyl-AMP (R07770, EC 6.3.1.20). Catalysed by lipoate---protein ligase: lplA (RB7072), lplA (RB7583).
Octanoic acid => [Lipoyl-carrier protein E2]-N6-octanoyl-L-lysine. ATP + Octanoic acid + Lipoyl-carrier protein E2 <=> [Lipoyl-carrier protein E2]-N6-octanoyl-L-lysine + AMP + Diphosphate (R12429, EC 6.3.1.20). Catalysed by lipoate---protein ligase: lplA.
(R)-Lipoate => Lipoylprotein. ATP + (R)-Lipoate + Glycine cleavage system H <=> Lipoylprotein + AMP + Diphosphate (R12433, EC 6.3.1.20). Catalysed by lipoate---protein ligase: lplA.
Dihydrolipoate => Dihydrolipoyl-AMP. ATP + Dihydrolipoate <=> Dihydrolipoyl-AMP + Diphosphate (R12434). Catalysed by lipoate---protein ligase: lplA.
(R)-Lipoate => Enzyme N6-(lipoyl)lysine. ATP + (R)-Lipoate + Lipoyl-carrier protein E2 <=> Enzyme N6-(lipoyl)lysine + AMP + Diphosphate (R12449, EC 6.3.1.20). Catalysed by lipoate---protein ligase: lplA.

## Modules complete in this genome
Glycine cleavage system (M00621)
Pyruvate oxidation, pyruvate => acetyl-CoA (M00307)
